Thiamine diphosphate biosynthesis in Bipolaris sorokiniana ND90Pr

Class: Cofactor biosynthesis. Proteins placed by automatic annotation (unreviewed entries).

Sub-pathway: thiamine diphosphate from thiamine
Step 1 of 1: thiamine diphosphokinase (EC 2.7.6.2). Genes: COCSADRAFT_121144 (M2SJD2)
  thiamine + ATP = thiamine diphosphate + AMP + H(+) [RHEA:11576]

Sub-pathway: thiamine phosphate from 4-amino-2-methyl-5-diphosphomethylpyrimidine and 4-methyl-5-(2-phosphoethyl)-thiazole
Step 1 of 1: thiamine phosphate synthase (EC 2.5.1.3); hydroxyethylthiazole kinase (EC 2.7.1.50). Genes: COCSADRAFT_327297 (M2SM68)
  2-[(2R,5Z)-2-carboxy-4-methylthiazol-5(2H)-ylidene]ethyl phosphate + 4-amino-2-methyl-5-(diphosphooxymethyl)pyrimidine + 2 H(+) = thiamine phosphate + CO2 + diphosphate [RHEA:47844]
  4-methyl-5-(2-phosphooxyethyl)-thiazole + 4-amino-2-methyl-5-(diphosphooxymethyl)pyrimidine + H(+) = thiamine phosphate + diphosphate [RHEA:22328]
  2-(2-carboxy-4-methylthiazol-5-yl)ethyl phosphate + 4-amino-2-methyl-5-(diphosphooxymethyl)pyrimidine + 2 H(+) = thiamine phosphate + CO2 + diphosphate [RHEA:47848]
  5-(2-hydroxyethyl)-4-methylthiazole + ATP = 4-methyl-5-(2-phosphooxyethyl)-thiazole + ADP + H(+) [RHEA:24212]

Not placed at a step:
Member. Genes: COCSADRAFT_245232 (M2SDW9)
  N(6)-(pyridoxal phosphate)-L-lysyl-[4-amino-5-hydroxymethyl-2-methylpyrimidine phosphate synthase] + L-histidyl-[4-amino-5-hydroxymethyl-2-methylpyrimidine phosphate synthase] + 2 Fe(3+) + 4 H2O = L-lysyl-[4-amino-5-hydroxymethyl-2-methylpyrimidine phosphate synthase] + (2S)-2-amino-5-hydroxy-4-oxopentanoyl-[4-amino-5-hydroxymethyl-2-methylpyrimidine phosphate synthase] + 4-amino-2-methyl-5-(phosphooxymethyl)pyrimidine + 3-oxopropanoate + 2 Fe(2+) + 2 H(+) [RHEA:65756]
